FMN biosynthesis in Tichodroma muraria

Class: Cofactor biosynthesis. Proteins placed by automatic annotation (unreviewed entries).

Other members. Genes: Rfk (TICMUR_R08839, A0A850ZC29)
